Pasteurella multocida Ban-PM7
=============================

Carbohydrate-active enzymes of this genome, by CAZy family (locus or protein name [GenBank protein]).
Taxonomy ID: 747
Lineage: cellular organisms; Bacteria; Pseudomonadati; Pseudomonadota; Gammaproteobacteria; Pasteurellales; Pasteurellaceae; Pasteurella
Glycoside Hydrolases (GH) in 15 proteins; GlycosylTransferases (GT) in 32 proteins; Carbohydrate Esterases (CE) in 2 proteins; Carbohydrate-Binding Modules (CBM) in 5 proteins

GH3 (1): HJ473_05980 (NagZ) [QNM49070.1]
GH23 (4): HJ473_02490 (MltC) [QNM48421.1]; HJ473_09220 [QNM49661.1]; HJ473_05845 (MltF) [QNM49043.1]; HJ473_07310 [QNM49318.1]
GH32 (1): HJ473_04855 [QNM48862.1]
GH33 (2): HJ473_00155 [QNM48001.1]; HJ473_08980 [QNM49618.1]
GH77 (1): HJ473_08355 (MalQ) [QNM49504.1]
GH102 (1): HJ473_10875 (MltA) [QNM49961.1]
GH103 (1): HJ473_08215 [QNM49479.1]
GHnc (2): HJ473_11455 [QNM50063.1]; HJ473_01900 (MltG) [QNM48315.1]
GT2 (5): HJ473_08210 [QNM49478.1]; HJ473_03295 [QNM48574.1]; HJ473_02575 [QNM48437.1]; HJ473_10070 [QNM49814.1]; HJ473_08205 [QNM49477.1]
GT4 (2): HJ473_00185 [QNM48007.1]; HJ473_00205 [QNM50087.1]
GT5 (1): HJ473_08375 (GlgA) [QNM49508.1]
GT6 (1): HJ473_07390 [QNM50155.1]
GT9 (4): HJ473_02635 [QNM48448.1]; HJ473_04830 (RfaC) [QNM48857.1]; HJ473_04835 (WaaF) [QNM48858.1]; HJ473_01135 [QNM48178.1]
GT19 (1): HJ473_05545 (LpxB) [QNM48989.1]
GT25 (2): HJ473_08195 [QNM49475.1]; HJ473_01115 [QNM48174.1]
GT28 (1): HJ473_06365 (MurG) [QNM49142.1]
GT30 (1): HJ473_02580 [QNM48438.1]
GT32 (1): HJ473_01025 [QNM48157.1]
GT35 (1): HJ473_08380 [QNM49509.1]
GT42 (1): HJ473_01265 [QNM48200.1]
GT51 (4): HJ473_01555 [QNM48251.1]; HJ473_08875 (PbpC) [QNM49598.1]; HJ473_07300 (MtgA) [QNM49316.1]; HJ473_07945 (MrcB) [QNM49433.1]
GT52 (1): HJ473_08190 [QNM49474.1]
GT80 (1): HJ473_06595 [QNM49187.1]
GT107+GT107 (1): HJ473_10105 [QNM49821.1]
GT119 (2): HJ473_05235 (RodA) [QNM48932.1]; HJ473_06360 (FtsW) [QNM49141.1]
GT121 (1): HJ473_04925 [QNM48873.1]
GT129 (1): HJ473_08200 [QNM49476.1]
CE9 (1): HJ473_10595 (NagA) [QNM49910.1]
CE11 (1): HJ473_06395 (LpxC) [QNM49148.1]
CBM48+GH13 (2): HJ473_08360 (GlgB) [QNM49505.1]; HJ473_08365 (GlgX) [QNM49506.1]
CBM50 (1): HJ473_05430 (LysM) [QNM48967.1]
CBM50+CBM50 (2): HJ473_03030 (NlpD) [QNM48524.1]; HJ473_10745 [QNM49936.1]